Fatty acid beta-oxidation in Tremella mesenterica

Class: Lipid metabolism. Proteins placed by automatic annotation (unreviewed entries).

Other members. Genes: M231_01074 (A0A4Q1BU48), M231_06749 (A0A4V1M384)
